A KEGG organism pathway
Organism: Desmodus rotundus (common vampire bat) (Eukaryotes > Animals > Mammals > Chiroptera)
The steps and any description are KEGG's general ones. This genome's genes are matched to them by orthology.

[Interactions and regulation (reference wiring, genes placed by orthology)]
- GNRH1 activates GNRHR.
- GNRHR activates GNAS/112303827 [GNAS] and GNA11/112300359 [GNAQ].
- GNAS/112303827 [GNAS] activates ADCY1 group (ADCY1, ADCY2, ADCY3, ADCY4, ADCY5, ADCY6, ADCY7, ADCY8, ADCY9).
- ADCY1 group is linked to PRKACA/PRKACB via 3',5'-Cyclic AMP.
- PRKACA/PRKACB activates ATF4 by phosphorylation.
- GNA11/112300359 [GNAQ] activates PLCB4 group (PLCB4, PLCB1, PLCB2, PLCB3).
- PLCB4 group is linked to ITPR1/ITPR2/ITPR3 via D-myo-Inositol 1,4,5-trisphosphate.
- PLCB4 group is linked to PRKCA/PRKCB/PRKCD via Diacylglycerol.
- ITPR1/ITPR2/ITPR3 is linked to CALM2 group (CALM2, CALML6, CALM1, CALML4, CALM3, CALML3, 112301078 [CALM], 112321120 [CALM]) via Calcium cation.
- CALM2 group activates CAMK2G group (CAMK2G, CAMK2B, CAMK2D, CAMK2A).
- PRKCA/PRKCB/PRKCD acts indirectly on MAP3K1 group (MAP3K1, MAP3K2, MAP3K3, MAP3K4), MAPK7, PLA2G4A group (PLA2G4A, PLA2G4D, PLA2G4E, PLA2G4F), PLD1/PLD2, SRC, PTK2B and MMP14.
- PRKCA/PRKCB/PRKCD activates RAF1 by phosphorylation.
- MAP3K1 group activates MAP2K3/MAP2K6 by phosphorylation.
- MAP2K3/MAP2K6 activates MAPK14 group (MAPK14, MAPK13, MAPK12, MAPK11) by phosphorylation.
- MMP14 binds MMP2.
- MMP2 activates HBEGF.
- HBEGF activates EGFR.
- EGFR activates GRB2.
- GRB2 activates SOS1/SOS2.
- SOS1/SOS2 activates HRAS group (HRAS, KRAS, NRAS, 112304041 [KRAS]).
- HRAS group activates RAF1.
- RAF1 activates MAP2K1/MAP2K2 by phosphorylation.
- MAP2K1/MAP2K2 activates MAPK1/MAPK3 by phosphorylation.
- MAPK1/MAPK3 activates ELK1 and EGR1 by phosphorylation.
- SRC acts indirectly on CDC42.
- SRC activates EGFR by phosphorylation.
- SRC indirectly activates HRAS group.
- CDC42 acts indirectly on MAP3K1.
- MAP3K1 activates MAP2K4/MAP2K7 by phosphorylation.
- MAP2K4/MAP2K7 activates MAPK9/MAPK8/MAPK10 by phosphorylation.
- MAPK9/MAPK8/MAPK10 activates JUN by phosphorylation.

[Genes]
- MAPK9 (112296379): mitogen-activated protein kinase 9 isoform X1 [K04440; EC 2.7.11.24]
- MMP2 (112296673): 72 kDa type IV collagenase [K01398; EC 3.4.24.24]
- PLA2G4A (112296687): cytosolic phospholipase A2 isoform X1 [K16342; EC 3.1.1.4]
- ADCY7 (112296774): adenylate cyclase type 7 [K08047; EC 4.6.1.1]
- MAP3K4 (112297294): mitogen-activated protein kinase kinase kinase 4 [K04428; EC 2.7.11.25]
- CGA (112297422): glycoprotein hormones alpha chain [K08522]
- ADCY3 (112297750): adenylate cyclase type 3 [K08043; EC 4.6.1.1]
- CALM2 (112297939): calmodulin-2 [K02183]
- SOS1 (112297971): son of sevenless homolog 1 isoform X1 [K03099]
- ADCY9 (112298360): adenylate cyclase type 9 [K08049; EC 4.6.1.1]
- GRB2 (112298645): growth factor receptor-bound protein 2 [K04364]
- CDC42 (112299195): cell division control protein 42 homolog isoform X1 [K04393]
- CALML6 (112299615): calmodulin-like protein 6 [K02183]
- 112300359: guanine nucleotide-binding protein G(q) subunit alpha [K04634]
- ADCY4 (112300586): adenylate cyclase type 4 [K08044; EC 4.6.1.1]
- 112301078: calmodulin-beta-like [K02183]
- RAF1 (112301126): RAF proto-oncogene serine/threonine-protein kinase isoform X1 [K04366; EC 2.7.11.1]
- CACNA1D (112301160): voltage-dependent L-type calcium channel subunit alpha-1D isoform X1 [K04851]
- PRKCD (112301220): protein kinase C delta type isoform X1 [K06068; EC 2.7.11.13]
- MMP14 (112301504): matrix metalloproteinase-14 [K07763; EC 3.4.24.80]
- PRKACA (112301523): cAMP-dependent protein kinase catalytic subunit alpha [K04345; EC 2.7.11.11]
- MAPK1 (112301746): mitogen-activated protein kinase 1 [K04371; EC 2.7.11.24]
- MAPK14 (112302047): mitogen-activated protein kinase 14 isoform X1 [K04441; EC 2.7.11.24]
- ITPR3 (112302101): inositol 1,4,5-trisphosphate receptor type 3 [K04960]
- MAPK13 (112302140): mitogen-activated protein kinase 13 [K04441; EC 2.7.11.24]
- FSHB (112303242): follitropin subunit beta [K05250]
- GNAS (112303826): guanine nucleotide-binding protein G(s) subunit alpha isoforms XLas isoform X1 [K04632]
- 112303827: neuroendocrine secretory protein 55-like [K04632]
- SRC (112303920): proto-oncogene tyrosine-protein kinase Src [K05704; EC 2.7.10.2]
- 112304041: GTPase KRas [K07827]
- PLCB4 (112304122): 1-phosphatidylinositol 4,5-bisphosphate phosphodiesterase beta-4 isoform X1 [K05858; EC 3.1.4.11]
- PLCB1 (112304255): 1-phosphatidylinositol 4,5-bisphosphate phosphodiesterase beta-1 isoform X1 [K05858; EC 3.1.4.11]
- MAPK3 (112304801): mitogen-activated protein kinase 3 [K04371; EC 2.7.11.24]
- PRKCB (112304830): protein kinase C beta type [K19662; EC 2.7.11.13]
- MAP2K7 (112305131): dual specificity mitogen-activated protein kinase kinase 7 isoform X1 [K04431; EC 2.7.12.2]
- GNRH1 (112305202): progonadoliberin-1 [K05252]
- CAMK2G (112305463): calcium/calmodulin-dependent protein kinase type II subunit gamma [K04515; EC 2.7.11.17]
- MAPK8 (112305558): mitogen-activated protein kinase 8 isoform X1 [K04440; EC 2.7.11.24]
- ADCY1 (112306844): adenylate cyclase type 1 [K08041; EC 4.6.1.1]
- CAMK2B (112306861): calcium/calmodulin-dependent protein kinase type II subunit beta isoform X1 [K04515; EC 2.7.11.17]
- EGFR (112306912): epidermal growth factor receptor [K04361; EC 2.7.10.1]
- PLD1 (112307458): phospholipase D1 isoform X1 [K01115; EC 3.1.4.4]
- PLD2 (112308502): phospholipase D2 [K01115; EC 3.1.4.4]
- MAPK7 (112308530): mitogen-activated protein kinase 7 [K04464; EC 2.7.11.24]
- MAP2K3 (112308621): dual specificity mitogen-activated protein kinase kinase 3 [K04432; EC 2.7.12.2]
- MAP2K4 (112308830): dual specificity mitogen-activated protein kinase kinase 4 [K04430; EC 2.7.12.2]
- CACNA1C (112309331): voltage-dependent L-type calcium channel subunit alpha-1C isoform X1 [K04850]
- PRKACB (112309395): cAMP-dependent protein kinase catalytic subunit beta [K04345; EC 2.7.11.11]
- ITPR1 (112309625): inositol 1,4,5-trisphosphate receptor type 1 [K04958]
- LHB (112310212): lutropin subunit beta [K08521]
- SOS2 (112310995): son of sevenless homolog 2 [K03099]
- PLA2G4D (112311060): cytosolic phospholipase A2 delta [K16342; EC 3.1.1.4]
- CALM1 (112311250): calmodulin-1 [K02183]
- MAP2K1 (112311345): dual specificity mitogen-activated protein kinase kinase 1 [K04368; EC 2.7.12.2]
- PLCB2 (112311437): 1-phosphatidylinositol 4,5-bisphosphate phosphodiesterase beta-2 isoform X1 [K05858; EC 3.1.4.11]
- PLA2G4E (112311538): cytosolic phospholipase A2 epsilon [K16342; EC 3.1.1.4]
- PLA2G4F (112311539): cytosolic phospholipase A2 zeta [K16342; EC 3.1.1.4]
- CALML4 (112311702): LOW QUALITY PROTEIN: calmodulin-like protein 4 [K02183]
- PTK2B (112312413): protein-tyrosine kinase 2-beta [K05871; EC 2.7.10.2]
- GNA11 (112312418): guanine nucleotide-binding protein subunit alpha-11 [K04635]
- CAMK2D (112312435): calcium/calmodulin-dependent protein kinase type II subunit delta isoform X1 [K04515; EC 2.7.11.17]
- MAP2K2 (112312483): dual specificity mitogen-activated protein kinase kinase 2 [K04369; EC 2.7.12.2]
- CALM3 (112312926): calmodulin-3 [K02183]
- MAP3K2 (112313010): mitogen-activated protein kinase kinase kinase 2 [K04420; EC 2.7.11.25]
- NRAS (112313707): GTPase NRas [K07828]
- JUN (112314642): LOW QUALITY PROTEIN: transcription factor AP-1 [K04448]
- MAP3K1 (112315269): mitogen-activated protein kinase kinase kinase 1 [K04416; EC 2.7.11.25]
- ADCY8 (112315487): adenylate cyclase type 8 isoform X1 [K08048; EC 4.6.1.1]
- MAP3K3 (112316249): mitogen-activated protein kinase kinase kinase 3 [K04421; EC 2.7.11.25]
- PRKCA (112316515): protein kinase C alpha type [K02677; EC 2.7.11.13]
- MAP2K6 (112316519): dual specificity mitogen-activated protein kinase kinase 6 [K04433; EC 2.7.12.2]
- HRAS (112317099): GTPase HRas isoform X1 [K02833]
- PLCB3 (112317151): 1-phosphatidylinositol 4,5-bisphosphate phosphodiesterase beta-3 [K05858; EC 3.1.4.11]
- MAPK10 (112317841): mitogen-activated protein kinase 10 isoform X1 [K04440; EC 2.7.11.24]
- EGR1 (112318120): early growth response protein 1 [K09203]
- HBEGF (112318203): proheparin-binding EGF-like growth factor [K08523]
- KRAS (112318275): LOW QUALITY PROTEIN: GTPase KRas [K07827]
- ITPR2 (112318382): LOW QUALITY PROTEIN: inositol 1,4,5-trisphosphate receptor type 2 [K04959]
- ADCY6 (112318673): adenylate cyclase type 6 isoform X1 [K08046; EC 4.6.1.1]
- CACNA1S (112318756): voltage-dependent L-type calcium channel subunit alpha-1S [K04857]
- CAMK2A (112319561): calcium/calmodulin-dependent protein kinase type II subunit alpha isoform X1 [K04515; EC 2.7.11.17]
- GNRHR (112320151): gonadotropin-releasing hormone receptor isoform X1 [K04280]
- ADCY5 (112320488): adenylate cyclase type 5 [K08045; EC 4.6.1.1]
- ADCY2 (112321008): adenylate cyclase type 2 [K08042; EC 4.6.1.1]
- 112321120: calmodulin-like [K02183]
- ATF4 (112321682): cyclic AMP-dependent transcription factor ATF-4 [K04374]
- MAPK12 (112321896): mitogen-activated protein kinase 12 [K04441; EC 2.7.11.24]
- MAPK11 (112322057): mitogen-activated protein kinase 11-like [K04441; EC 2.7.11.24]
- CACNA1F (112322357): voltage-dependent L-type calcium channel subunit alpha-1F [K04853]
- ELK1 (112322485): ETS domain-containing protein Elk-1 [K04375]
- CALML3 (112322988): calmodulin-like protein 3 [K02183]

[Compounds on the reference map, across all species]
Calcium cation; Diacylglycerol; Arachidonate; Phosphatidate; 3',5'-Cyclic AMP; D-myo-Inositol 1,4,5-trisphosphate

This pathway is GnRH signaling pathway - Desmodus rotundus (common vampire bat).
KEGG pathway dro04912
Class: Organismal Systems > Endocrine system

Gonadotropin-releasing hormone (GnRH) secretion from the hypothalamus acts upon its receptor in the anterior pituitary to regulate the production and release of the gonadotropins, LH and FSH. The GnRHR is coupled to Gq/11 proteins to activate phospholipase C which transmits its signal to diacylglycerol (DAG) and inositol 1,4,5-trisphosphate (IP3). DAG activates the intracellular protein kinase C (PKC) pathway and IP3 stimulates release of intracellular calcium. In addition to the classical Gq/11, coupling of Gs is occasionally observed in a cell-specific fashion. Signaling downstream of protein kinase C (PKC) leads to transactivation of the epidermal growth factor (EGF) receptor and activation of mitogen-activated protein kinases (MAPKs), including extracellular-signal-regulated kinase (ERK), Jun N-terminal kinase (JNK) and p38 MAPK. Active MAPKs translocate to the nucleus, resulting in activation of transcription factors and rapid induction of early genes.

[Related pathways]
- MAPK signaling pathway; Calcium signaling pathway; cAMP signaling pathway; Cytokine-cytokine receptor interaction; Neuroactive ligand-receptor interaction
